Protein lipoylation via endogenous pathway in Quadrisphaera setariae

Class: Protein modification. Proteins placed by automatic annotation (unreviewed entries).

Sub-pathway: protein N(6)-(lipoyl)lysine from octanoyl-[acyl-carrier-protein]
Step 1 of 2: lipoyl(octanoyl) transferase (EC 2.3.1.181). Genes: lipB (FMM08_18775, A0A5C8Z5B8)
  octanoyl-[ACP] + L-lysyl-[protein] = N(6)-octanoyl-L-lysyl-[protein] + holo-[ACP] + H(+) [RHEA:17665]
